Abscisic acid homeostasis

Organism: Gossypium raimondii
Source: Plant Reactome R-GRA-9608520; GO: abscisic acid homeostasis (GO:1902265)

Inferred computationally, by protein orthology, from the curated rice pathway; names of forms and residue numbers follow that pathway's proteins.

Parent pathway: Hormone signaling, transport, and metabolism
Child pathways:
- Abscisic acid biosynthesis

Genes (sub-pathways included) (11): LOC105767406, LOC105767408, LOC105771210, LOC105774706, LOC105775929, LOC105778279, LOC105783205, LOC105784100, LOC105792802, LOC105793283, LOC105799287